Fatty acid beta-oxidation in Laribacter hongkongensis HLHK9

Class: Lipid metabolism. Proteins placed by automatic annotation (unreviewed entries).

Member: 3-hydroxyacyl-CoA dehydrogenase (EC 1.1.1.35). Genes: fadB (LHK_01609, C1D805)
  a (3S)-3-hydroxyacyl-CoA + NAD(+) = a 3-oxoacyl-CoA + NADH + H(+) [RHEA:22432]
Other members. Genes: LHK_01857 (C1D8Q1)
